CTP biosynthesis via de novo pathway in Sulfuracidifex metallicus DSM 6482 = JCM 9184

Class: Pyrimidine metabolism. Proteins placed by automatic annotation (unreviewed entries).

Sub-pathway: UDP from UMP (UMPK route)
Step 1 of 1: UMP kinase (EC 2.7.4.22). Genes: pyrH (GC250_00725, A0A6A9QS98)
  UMP + ATP = UDP + ADP [RHEA:24400]

Sub-pathway: CTP from UDP
Step 2 of 2: CTP synthase (glutamine hydrolyzing) (EC 6.3.4.2). Genes: pyrG (GC250_04345, A0A6A9QN37)
  UTP + L-glutamine + ATP + H2O = CTP + L-glutamate + ADP + phosphate + 2 H(+) [RHEA:26426]
  L-glutamine + H2O = L-glutamate + NH4(+) [RHEA:15889]
  UTP + NH4(+) + ATP = CTP + ADP + phosphate + 2 H(+) [RHEA:16597]
